Organism: Ensifer oleiphilus. Proteins placed by automatic annotation (unreviewed entries).

Sub-pathway: L-ornithine and urea from L-arginine
Step 1 of 1: arginase (EC 3.5.3.1). Genes: rocF (HT585_19180, A0A7Y6Q8K1)
  L-arginine + H2O = urea + L-ornithine [RHEA:20569]

Pathway: urea cycle (nitrogen metabolism) in Ensifer oleiphilus.
